Organism: Actinopolyspora erythraea YIM 90600, genome GCF_002263515.1 (Actinomycetota); 1 of 1 orthologous groups of one pathway present.

- Eda, 2-keto-3-deoxy-6-phosphogluconate aldolase (COG0800; EC 4.1.2.14): CDG81_RS03510 (WP_223208117.1, 202 aa), CDG81_RS16075 (WP_043574274.1, 207 aa)
  2-dehydro-3-deoxy-6-phospho-D-gluconate = D-glyceraldehyde 3-phosphate + pyruvate

Pathway or system: Entner-Doudoroff pathway.
